A KEGG organism pathway
Organism: Sulfurimonas xiamenensis (Prokaryotes > Bacteria > Campylobacterota > Sulfurimonas)
The steps and any description are KEGG's general ones. This genome's genes are matched to them by orthology.
Only part of this genome's gene assignments is listed here.

Reactions
* D-Glucose 1-phosphate => dTDP-glucose. dTTP + D-Glucose 1-phosphate <=> Diphosphate + dTDP-glucose (R02328, EC 2.7.7.24). Catalysed by glucose-1-phosphate thymidylyltransferase: rfbA (FJR47_00895).
* dTDP-glucose => dTDP-4-oxo-6-deoxy-D-glucose. dTDP-glucose <=> dTDP-4-oxo-6-deoxy-D-glucose + H2O (R06513, EC 4.2.1.46). Catalysed by dTDP-glucose 4,6-dehydratase: FJR47_00910.

Name of this pathway: Acarbose and validamycin biosynthesis - Sulfurimonas xiamenensis
KEGG pathway suln00525
Class: Metabolism > Biosynthesis of other secondary metabolites
